MapMan bin: Protein biosynthesis > ribosome biogenesis > small ribosomal subunit (SSU) > SSU proteome > component RPS14
Species: Vanilla planifolia
Database: MapMan bin assignment (PLAZA 5.0)
Identifier: 17.1.3.1.15
Parent bin: Protein biosynthesis > ribosome biogenesis > small ribosomal subunit (SSU) > SSU proteome

Genes assigned to this bin (2):
- HPP92_005472
- HPP92_009042
